GABA shunt II

Organism: Phyllostachys edulis
Source: MosobambooCyc enzyme list, placed on PMN pathways by enzyme name (computationally predicted pathway/genome database)
The source copy stores no step order; order and directions below are inferred from shared metabolites.

Identifier: PWY-8346
Pathway class: 4-Aminobutanoate Degradation; L-glutamate Degradation
Sub-pathways: 4-aminobutanoate degradation I
Expected taxonomic range: Viridiplantae; Cyanobacteriota

Steps:
1. L-glutamate + H+ => 4-aminobutanoate + CO2 (EC 4.1.1.15; GLUTDECARBOX-RXN)
   enzyme: glutamate decarboxylase A, encoded by PH02Gene19111, PH02Gene19287, PH02Gene25132, PH02Gene17709, PH02Gene12466, PH02Gene18081, PH02Gene23450, PH02Gene26392, PH02Gene22785, PH02Gene18377, PH02Gene30597, PH02Gene02159, PH02Gene02162, PH02Gene16329, PH02Gene47461, PH02Gene34685
[4-aminobutanoate degradation I]
2. 4-aminobutanoate + 2-oxoglutarate => succinate semialdehyde + L-glutamate (EC 2.6.1.19; GABATRANSAM-RXN)
   enzyme: 4-aminobutyrate aminotransferase, encoded by PH02Gene10698, PH02Gene32690, PH02Gene09970, PH02Gene45415, PH02Gene01776, PH02Gene40650, PH02Gene51214
3. succinate semialdehyde + H2O + NAD+ => succinate + NADH + 2 H+ (EC 1.2.1.24; SUCCINATE-SEMIALDEHYDE-DEHYDROGENASE-RXN)
   enzyme: succinate semialdehyde dehydrogenase (NAD+), encoded by PH02Gene24657, PH02Gene39675, PH02Gene09102, PH02Gene39986, PH02Gene40200, PH02Gene20203, PH02Gene47141, PH02Gene11115, PH02Gene35687, PH02Gene26306, PH02Gene40652, PH02Gene49375, PH02Gene38575
4. 2 L-glutamate + 2 oxidized ferredoxin [iron-sulfur] cluster <=> 2-oxoglutarate + L-glutamine + 2 reduced ferredoxin [iron-sulfur] cluster + 2 H+ (EC 1.4.7.1; GLUTAMATE-SYNTHASE-FERREDOXIN-RXN)
   enzyme: glutamate dehydrogenase (ferredoxin), encoded by PH02Gene06235, PH02Gene25084, PH02Gene38234

Genes (39): PH02Gene19111, PH02Gene19287, PH02Gene25132, PH02Gene17709, PH02Gene12466, PH02Gene18081, PH02Gene23450, PH02Gene26392, PH02Gene22785, PH02Gene18377, PH02Gene30597, PH02Gene02159, PH02Gene02162, PH02Gene16329, PH02Gene47461, PH02Gene34685, PH02Gene10698, PH02Gene32690, PH02Gene09970, PH02Gene45415, PH02Gene01776, PH02Gene40650, PH02Gene51214, PH02Gene24657, PH02Gene39675, PH02Gene09102, PH02Gene39986, PH02Gene40200, PH02Gene20203, PH02Gene47141, PH02Gene11115, PH02Gene35687, PH02Gene26306, PH02Gene40652, PH02Gene49375, PH02Gene38575, PH02Gene06235, PH02Gene25084, PH02Gene38234
